A KEGG organism pathway
Organism: Etheostoma spectabile (orangethroat darter) (Eukaryotes > Animals > Fishes > other Teleostei)
Genes are placed on KEGG's reference pathway by orthology. The organism may not use every step.

## Interactions and regulation (reference wiring, genes placed by orthology)
- tgfb1a group (tgfb1a, tgfb5, tgfb2, tgfb3, 116706222 [TGFB3]) activates tgfbr1b/tgfbr2a/116686746 [TGFBR2].
- tgfbr1b/tgfbr2a/116686746 [TGFBR2] activates smad3b/116704516 [SMAD3].
- ADP activates stk11.
- stk11 activates prkaa2 group (prkaa2, prkaa1, prkab1b, prkab2, prkab1a, prkag3a, prkag1, prkag3b, 116698656 [PRKAG]) and foxo1a group (foxo1a, foxo3a, foxo6b, foxo3b, foxo4, 116700615 [FOXO1], 116691721 [FOXO6]) by phosphorylation.
- prkaa2 group activates foxo1a group by phosphorylation.
- AMP activates stk11.
- smad4/smad10a/smad4a activates smad3b/116704516 [SMAD3].
- mapk9 group (mapk9, mapk10, mapk8a, 116671539 [JNK]) activates foxo1a group by phosphorylation.
- nlk2/nlk1 inhibits foxo1a group by phosphorylation.
- igf1/igf3 activates igf1rb/igf1ra.
- igf1rb/igf1ra activates irs4b group (irs4b, irs2b, si:ch73-335l21.1, si:ch211-284e13.4, 116673813 [IRS2]).
- irs4b group activates pik3cb group (pik3cb, pik3cd, pik3r3b, pik3r2, pik3r1, 116678381 [PIK3CA_B_D], 116695417 [PIK3CA_B_D], 116699195 [PIK3CA_B_D], 116689915 [PIK3R1_2_3], 116696146 [PIK3R1_2_3], 116699207 [PIK3R1_2_3]).
- pik3cb group activates Phosphatidylinositol-3,4,5-trisphosphate.
- Phosphatidylinositol-3,4,5-trisphosphate activates pdpk1b.
- pdpk1b activates ikbkb/116670894 [IKBKA]/116705198 [IKBKA], akt1 group (akt1, akt2, akt3a, 116673142 [AKT]) and sgk1 group (sgk1, sgk3, 116674520 [SGK1], si:ch211-195b13.1, 116679057 [SGK2], 116692775 [SGK2]) by phosphorylation.
- sgk1 group inhibits foxo1a group by phosphorylation.
- akt1 group activates ikbkb/116670894 [IKBKA]/116705198 [IKBKA] by phosphorylation.
- akt1 group inhibits foxo1a group by phosphorylation.
- ikbkb/116670894 [IKBKA]/116705198 [IKBKA] inhibits foxo1a group by phosphorylation.
- ikbkb/116670894 [IKBKA]/116705198 [IKBKA] inhibits ptena.
- ptena inhibits Phosphatidylinositol-3,4,5-trisphosphate by dephosphorylation.
- insb activates insrb/insra.
- insrb/insra activates irs4b group.
- setd7 inhibits foxo1a group by methylation.
- L-Glutamate activates grm1b/grm1a.
- grm1b/grm1a binds homer2 group (homer2, homer1b, homer3b, homer1, 116698920 [HOMER]) and agap2/116679823 [AGAP2]/116687213 [AGAP2].
- homer2 group indirectly activates pik3cb group.
- agap2/116679823 [AGAP2]/116687213 [AGAP2] indirectly activates pik3cb group.
- il6 indirectly activates stat3.
- stat3 activates foxo1a group.
- 116685303 [IL10] indirectly activates stat3.
- csnk1e activates foxo1a group by phosphorylation.
- mapk11 group (mapk11, mapk14b, mapk14a, mapk13, mapk12a, 116673224 [P38], zgc:171775) activates foxo1a group by phosphorylation.
- 116679844 [CDK2]/116687244 [CDK2] inhibits foxo1a group by phosphorylation.
- prmt1 activates foxo1a group by methylation.
- usp7 inhibits foxo1a group.
- foxo1a group induces expression of ccnb1 group (ccnb1, ccnb3, 116685783 [CCNB2], 116685784 [CCNB2]), ccnd1 group (ccnd1, ccnd2b, ccndx, 116694578 [CCND1]), ccng2/116689139 [CCNG2], cdkn2, cdkn2d, cdkn1d/cdkn1a, cdkn1ba/cdkn1bb, plk1 group (plk1, plk2b, plk3, plk4), gadd45ga group (gadd45ga, gadd45ab, gadd45aa, gadd45gb.1, 116670022 [GADD45]), faslg/cd40lg, bcl2l11, 116670496 [TNFSF10]/116672626 [TNFSF10], bcl6aa/bcl6ab, bnip4/zgc:73226, atg12, gabarapb group (gabarapb, zgc:92606, 116693480 [GABARAP], 116693481 [GABARAP]), cat, sod2, atm, pck2/pck1, g6pc1a.2 group (g6pc1a.2, g6pc1a.1, g6pc3, 116702594 [G6PC]), klf2b/116695864 [KLF2], s1pr4, rag1/rag2 and fbxo32/fbxo25.
- egf activates egfra.
- egfra activates grb2b.
- grb2b activates sos2/sos1.
- sos2/sos1 activates hrasb/kras/zgc:55558.
- hrasb/kras/zgc:55558 activates braf/raf1a/araf.
- braf/raf1a/araf activates map2k1 group (map2k1, map2k2a, 116699426 [MAP2K2], 116699428 [MAP2K2]) by phosphorylation.
- map2k1 group activates mapk1/mapk3 by phosphorylation.
- mapk1/mapk3 inhibits foxo1a group by phosphorylation.

## Genes
- pik3cb (116675754): phosphatidylinositol 4,5-bisphosphate 3-kinase catalytic subunit beta isoform [K00922; EC 2.7.1.153]
- 116678381: LOW QUALITY PROTEIN: phosphatidylinositol 4,5-bisphosphate 3-kinase catalytic subunit alpha isoform-like [K00922; EC 2.7.1.153]
- pik3cd (116692529): phosphatidylinositol 4,5-bisphosphate 3-kinase catalytic subunit delta isoform isoform X1 [K00922; EC 2.7.1.153]
- 116695417: phosphatidylinositol 4,5-bisphosphate 3-kinase catalytic subunit alpha isoform-like [K00922; EC 2.7.1.153]
- 116699195: phosphatidylinositol 4,5-bisphosphate 3-kinase catalytic subunit alpha isoform [K00922; EC 2.7.1.153]
- g6pc1a.2 (116670962): glucose-6-phosphatase [K01084; EC 3.1.3.9]
- g6pc1a.1 (116670963): glucose-6-phosphatase-like [K01084; EC 3.1.3.9]
- g6pc3 (116671222): glucose-6-phosphatase 3 [K01084; EC 3.1.3.9]
- 116702594: glucose-6-phosphatase-like isoform X1 [K01084; EC 3.1.3.9]
- ptena (116705301): phosphatidylinositol 3,4,5-trisphosphate 3-phosphatase and dual-specificity protein phosphatase PTEN isoform X1 [K01110; EC 3.1.3.16, 3.1.3.48, 3.1.3.67]
- pck2 (116672175): phosphoenolpyruvate carboxykinase [GTP], mitochondrial [K01596; EC 4.1.1.32]
- pck1 (116687862): phosphoenolpyruvate carboxykinase, cytosolic [GTP] [K01596; EC 4.1.1.32]
- 116679844: cyclin-dependent kinase 2 isoform X1 [K02206; EC 2.7.11.22]
- 116687244: cyclin-dependent kinase 2 isoform X1 [K02206; EC 2.7.11.22]
- 116689915: phosphatidylinositol 3-kinase regulatory subunit alpha-like isoform X1 [K02649]
- pik3r3b (116695430): phosphatidylinositol 3-kinase regulatory subunit gamma isoform X1 [K02649]
- 116696146: phosphatidylinositol 3-kinase regulatory subunit gamma-like isoform X1 [K02649]
- pik3r2 (116698567): phosphatidylinositol 3-kinase regulatory subunit gamma-like isoform X1 [K02649]
- 116699207: phosphatidylinositol 3-kinase regulatory subunit gamma-like [K02649]
- pik3r1 (116704085): phosphatidylinositol 3-kinase regulatory subunit alpha isoform X1 [K02649]
- hrasb (116694245): GTPase HRas [K02833]
- sos2 (116669702): son of sevenless homolog 2 isoform X1 [K03099]
- sos1 (116678819): son of sevenless [K03099]
- cat (116694030): catalase [K03781; EC 1.11.1.6]
- skp2 (116704054): S-phase kinase-associated protein 2 isoform X1 [K03875]
- s1pr4 (116696000): sphingosine 1-phosphate receptor 4 [K04293]
- egf (116696510): pro-epidermal growth factor [K04357]
- egfra (116698815): epidermal growth factor receptor [K04361; EC 2.7.10.1]
- grb2b (116702397): growth factor receptor-bound protein 2 [K04364]
- braf (116673193): serine/threonine-protein kinase B-raf isoform X1 [K04365; EC 2.7.11.1]
- raf1a (116693071): RAF proto-oncogene serine/threonine-protein kinase isoform X1 [K04366; EC 2.7.11.1]
- map2k1 (116694773): dual specificity mitogen-activated protein kinase kinase 1 [K04368; EC 2.7.12.2]
- map2k2a (116695172): dual specificity mitogen-activated protein kinase kinase 2 [K04369; EC 2.7.12.2]
- 116699426: dual specificity mitogen-activated protein kinase kinase 2-like [K04369; EC 2.7.12.2]
- 116699428: dual specificity mitogen-activated protein kinase kinase 2-like [K04369; EC 2.7.12.2]
- mapk1 (116690322): mitogen-activated protein kinase 1 [K04371; EC 2.7.11.24]
- mapk3 (116703753): mitogen-activated protein kinase 1-like [K04371; EC 2.7.11.24]
- 116686746: TGF-beta receptor type-2-like [K04388; EC 2.7.11.30]
- tgfbr2a (116701720): TGF-beta receptor type-2-like isoform X1 [K04388; EC 2.7.11.30]
- faslg (116695203): tumor necrosis factor ligand superfamily member 6-like [K04389]
- cd40lg (116697062): tumor necrosis factor ligand superfamily member 6-like [K04389]
- 116670022: growth arrest and DNA-damage-inducible protein [K04402]
- gadd45ga (116689559): growth arrest and DNA damage-inducible protein GADD45 gamma [K04402]
- gadd45ab (116696019): growth arrest and DNA-damage-inducible protein [K04402]
- gadd45aa (116698982): growth arrest and DNA-damage-inducible protein [K04402]
- gadd45gb.1 (116704170): growth arrest and DNA-damage-inducible protein [K04402]
- 116671539: mitogen-activated protein kinase 8 [K04440; EC 2.7.11.24]
- mapk9 (116697416): mitogen-activated protein kinase 9-like [K04440; EC 2.7.11.24]
- mapk10 (116703876): mitogen-activated protein kinase 10 isoform X1 [K04440; EC 2.7.11.24]
- mapk8a (116705432): mitogen-activated protein kinase 8-like isoform X1 [K04440; EC 2.7.11.24]
- mapk11 (116673128): mitogen-activated protein kinase 11-like isoform X1 [K04441; EC 2.7.11.24]
- 116673224: mitogen-activated protein kinase 12-like isoform X1 [K04441; EC 2.7.11.24]
- mapk14b (116687835): mitogen-activated protein kinase 14A isoform X1 [K04441; EC 2.7.11.24]
- zgc:171775 (116691890): mitogen-activated protein kinase 14A-like [K04441; EC 2.7.11.24]
- mapk14a (116692206): mitogen-activated protein kinase 14A-like isoform X1 [K04441; EC 2.7.11.24]
- mapk13 (116693198): mitogen-activated protein kinase 13-like [K04441; EC 2.7.11.24]
- mapk12a (116693572): mitogen-activated protein kinase 12-like [K04441; EC 2.7.11.24]
- akt1 (116670120): RAC-alpha serine/threonine-protein kinase isoform X1 [K04456; EC 2.7.11.1]
- 116673142: RAC-beta serine/threonine-protein kinase-like [K04456; EC 2.7.11.1]
- akt2 (116673342): RAC-beta serine/threonine-protein kinase [K04456; EC 2.7.11.1]
- akt3a (116705099): RAC-gamma serine/threonine-protein kinase [K04456; EC 2.7.11.1]
- 116670894: inhibitor of nuclear factor kappa-B kinase subunit alpha-like [K04467; EC 2.7.11.10]
- 116705198: inhibitor of nuclear factor kappa-B kinase subunit alpha-like isoform X1 [K04467; EC 2.7.11.10]
- nlk2 (116674205): serine/threonine-protein kinase NLK isoform X1 [K04468; EC 2.7.11.24]
- nlk1 (116702998): serine/threonine-protein kinase NLK2-like [K04468; EC 2.7.11.24]
- ep300a (116671068): histone acetyltransferase p300-like isoform X1 [K04498; EC 2.3.1.48]
- crebbpb (116702633): CREB-binding protein isoform X1 [K04498; EC 2.3.1.48]
- ep300b (116702788): histone acetyltransferase p300-like isoform X1 [K04498; EC 2.3.1.48]
- crebbpa (116706615): CREB-binding protein-like isoform X1 [K04498; EC 2.3.1.48]
- smad4 (116688903): mothers against decapentaplegic homolog 4 [K04501]
- smad10a (116702155): mothers against decapentaplegic homolog 4 [K04501]
- smad4a (116704114): mothers against decapentaplegic homolog 4 [K04501]
- 116694578: G1/S-specific cyclin-D1 [K04503]
- ccnd1 (116703178): G1/S-specific cyclin-D1 [K04503]
- insb (116696869): insulin [K04526]
- insrb (116695992): insulin receptor-like [K04527; EC 2.7.10.1]
- insra (116698703): LOW QUALITY PROTEIN: insulin receptor-like [K04527; EC 2.7.10.1]
- sod2 (116705849): superoxide dismutase [Mn], mitochondrial [K04564; EC 1.15.1.1]
- grm1b (116670337): metabotropic glutamate receptor 1 [K04603]
- grm1a (116705868): metabotropic glutamate receptor 1 isoform X1 [K04603]
- tgfbr1b (116672244): TGF-beta receptor type-1-like [K04674; EC 2.7.11.30]
- cdkn2 (116697841): cyclin-dependent kinase 4 inhibitor B [K04685]
- stat3 (116702317): signal transducer and activator of transcription 3 isoform X1 [K04692]
- 116670496: tumor necrosis factor ligand superfamily member 10-like [K04721]
- 116672626: tumor necrosis factor ligand superfamily member 10-like [K04721]
- atm (116672005): serine-protein kinase ATM [K04728; EC 2.7.11.1]
- igf1rb (116694009): LOW QUALITY PROTEIN: insulin-like growth factor 1 receptor [K05087; EC 2.7.10.1]
- igf1ra (116694654): insulin-like growth factor 1 receptor isoform X1 [K05087; EC 2.7.10.1]
- il6 (116701753): interleukin 6 [K05405]
- 116685303: interleukin 10 [K05443]
- igf1 (116673369): insulin-like growth factor I [K05459]
- igf3 (116691938): insulin-like growth factor 1 [K05459]
- ccnb1 (116704379): G2/mitotic-specific cyclin-B1 isoform X1 [K05868]
- pdpk1b (116671370): 3-phosphoinositide-dependent protein kinase 1 [K06276; EC 2.7.11.1]
- cdkn2d (116695010): cyclin-dependent kinase 4 inhibitor D [K06623]
- cdkn1ba (116672831): cyclin-dependent kinase inhibitor 1B [K06624]
- cdkn1bb (116693641): cyclin-dependent kinase inhibitor 1B [K06624]
- cdkn1d (116673033): cyclin-dependent kinase inhibitor 1A [K06625]
- cdkn1a (116687706): cyclin-dependent kinase inhibitor 1A [K06625]
- plk1 (116705764): serine/threonine-protein kinase PLK1 [K06631; EC 2.7.11.21]
- mdm2 (116673210): E3 ubiquitin-protein ligase Mdm2-like [K06643; EC 2.3.2.27]
- irs4b (116669528): insulin receptor substrate 2 [K07187]
- 116673813: insulin receptor substrate 2 [K07187]
- irs2b (116697727): insulin receptor substrate 2 [K07187]
- slc2a4 (116686371): solute carrier family 2, facilitated glucose transporter member 4 [K07191]
- prkaa2 (116694938): 5'-AMP-activated protein kinase catalytic subunit alpha-2 [K07198; EC 2.7.11.31]
- prkaa1 (116704511): 5'-AMP-activated protein kinase catalytic subunit alpha-1 isoform X1 [K07198; EC 2.7.11.31]
- prkab1b (116690406): 5'-AMP-activated protein kinase, regulatory beta subunit [K07199]
- prkab2 (116699515): 5'-AMP-activated protein kinase, regulatory beta subunit [K07199]
- prkab1a (116704102): 5'-AMP-activated protein kinase subunit beta-1 [K07199]
- prkag3a (116674234): 5'-AMP-activated protein kinase, regulatory gamma subunit [K07200]
- prkag1 (116688407): 5'-AMP-activated protein kinase subunit gamma-1 isoform X1 [K07200]
- prkag3b (116689072): 5'-AMP-activated protein kinase, regulatory gamma subunit [K07200]
- 116698656: 5'-AMP-activated protein kinase, regulatory gamma subunit [K07200]
- foxo1a (116672344): forkhead box protein O1-A-like [K07201]
- 116700615: forkhead box protein O1-A-like [K07201]
- ikbkb (116688937): inhibitor of nuclear factor kappa-B kinase subunit beta [K07209; EC 2.7.11.10]
- stk11 (116699531): serine/threonine-protein kinase STK11 isoform X1 [K07298; EC 2.7.11.1]
- kras (116694484): GTPase KRas isoform X1 [K07827]
- zgc:55558 (116703772): GTPase HRas-like [K07827]
- atg12 (116691548): ubiquitin-like protein ATG12 [K08336]
- gabarapb (116686377): gamma-aminobutyric acid receptor-associated protein [K08341]
- zgc:92606 (116691314): gamma-aminobutyric acid receptor-associated protein-like 1 [K08341]
- 116693480: gamma-aminobutyric acid receptor-associated protein-like 2 [K08341]
- 116693481: gamma-aminobutyric acid receptor-associated protein-like 2 [K08341]
- araf (116689928): serine/threonine-protein kinase A-Raf [K08845; EC 2.7.11.1]
- plk2b (116689738): serine/threonine-protein kinase PLK2 [K08861; EC 2.7.11.21]
- plk3 (116699088): LOW QUALITY PROTEIN: serine/threonine-protein kinase PLK3 [K08862; EC 2.7.11.21]
- plk4 (116670675): serine/threonine-protein kinase PLK4 [K08863; EC 2.7.11.21]
- csnk1e (116670837): casein kinase I-like [K08960; EC 2.7.11.1]
- csnk1e (116702447): casein kinase I [K08960; EC 2.7.11.1]
- foxg1a (116670525): forkhead box protein G1 [K09385]
- foxg1c (116687124): forkhead box protein G1-like [K09385]
- foxo3a (116670351): LOW QUALITY PROTEIN: forkhead box protein O3-like [K09408]
- foxo6b (116686258): forkhead box protein O6-like [K09408]
- foxo3b (116706266): forkhead box protein O3-like [K09408]
- 116689139: cyclin G2 [K10146]
- ccng2 (116704476): cyclin G2 [K10146]
- ccnd2b (116673298): G1/S-specific cyclin-D2 [K10151]
- ccndx (116703090): G1/S-specific cyclin-D2 [K10151]
- fbxo32 (116690744): F-box only protein 32 [K10305]
- fbxo25 (116706392): F-box only protein 25 isoform X1 [K10305]
- rag1 (116694125): LOW QUALITY PROTEIN: V(D)J recombination-activating protein 1 [K10628; EC 2.3.2.27]
- rag2 (116694131): recombination-activating protein 2 [K10988]
- sirt1 (116676151): NAD-dependent protein deacetylase sirtuin-1 isoform X1 [K11411; EC 2.3.1.286]
- setd7 (116696640): histone-lysine N-methyltransferase SETD7 isoform X1 [K11431; EC 2.1.1.364]
- prmt1 (116703536): protein arginine N-methyltransferase 1 isoform X1 [K11434; EC 2.1.1.319]
- usp7 (116703196): ubiquitin carboxyl-terminal hydrolase 7 [K11838; EC 3.4.19.12]
- foxo4 (116697114): forkhead box protein O4-like [K12358]
- 116674520: LOW QUALITY PROTEIN: serine/threonine-protein kinase Sgk1-like [K13302; EC 2.7.11.1]
- si:ch211-195b13.1 (116702173): serine/threonine-protein kinase Sgk1-like isoform X1 [K13302; EC 2.7.11.1]
- sgk1 (116706054): serine/threonine-protein kinase Sgk1 isoform X1 [K13302; EC 2.7.11.1]
- 116679057: serine/threonine-protein kinase Sgk2-like isoform X1 [K13303; EC 2.7.11.1]
- 116692775: serine/threonine-protein kinase Sgk2-like isoform X1 [K13303; EC 2.7.11.1]
- sgk3 (116672555): serine/threonine-protein kinase Sgk3 [K13304; EC 2.7.11.1]
- tgfb1a (116682862): transforming growth factor beta-1 [K13375]
- tgfb5 (116697037): transforming growth factor beta-2 [K13376]
- tgfb2 (116699436): transforming growth factor beta-2 proprotein [K13376]
- tgfb3 (116670053): transforming growth factor beta-3 proprotein [K13377]
- 116706222: transforming growth factor beta-3 [K13377]
- homer2 (116687579): homer protein homolog 2 isoform X1 [K15010]
- homer1b (116689256): homer protein homolog 1-like isoform X1 [K15010]
- homer3b (116694995): homer protein homolog 3 isoform X1 [K15010]
- 116698920: homer protein homolog 3-like isoform X1 [K15010]
- homer1 (116704783): homer protein homolog 1 isoform X1 [K15010]
- zgc:73226 (116704811): BCL2/adenovirus E1B 19 kDa protein-interacting protein 3-like isoform X1 [K15464]
- bnip4 (116704983): BCL2/adenovirus E1B 19 kDa protein-interacting protein 3 [K15464]
- bcl6aa (116695784): B-cell lymphoma 6 protein isoform X1 [K15618]
- bcl6ab (116699184): B-cell CLL/lymphoma 6 member B protein-like [K15618]
- si:ch73-335l21.1 (116686365): insulin receptor substrate 1 [K16172]
- si:ch211-284e13.4 (116700901): insulin receptor substrate 1 [K16172]
- bcl2l11 (116705245): bcl-2-like protein 11 isoform X1 [K16341]
- 116695864: Krueppel-like factor 2 [K17845]
- klf2b (116698614): Krueppel-like factor 2 [K17845]
- 116691721: forkhead box protein O3-like [K17847]
- 116679823: arf-GAP with GTPase, ANK repeat and PH domain-containing protein 1-like [K17848]
- 116687213: arf-GAP with GTPase, ANK repeat and PH domain-containing protein 1-like [K17848]
- agap2 (116693274): arf-GAP with GTPase, ANK repeat and PH domain-containing protein 2 isoform X1 [K17848]
- 116685783: G2/mitotic-specific cyclin-B2 [K21770]
- 116685784: G2/mitotic-specific cyclin-B2 [K21770]
- ccnb3 (116669462): G2/mitotic-specific cyclin-B3 [K21771]
- smad3b (116694001): mothers against decapentaplegic homolog 3 isoform X1 [K23605]
- 116704516: mothers against decapentaplegic homolog 3 [K23605]

This pathway is FoxO signaling pathway - Etheostoma spectabile (orangethroat darter).
KEGG pathway esp04068
Class: Environmental Information Processing > Signal transduction

The forkhead box O (FOXO) family of transcription factors regulates the expression of genes in cellular physiological events including apoptosis, cell-cycle control, glucose metabolism, oxidative stress resistance, and longevity. A central regulatory mechanism of FOXO proteins is phosphorylation by the serine-threonine kinase Akt/protein kinase B (Akt/PKB), downstream of phosphatidylinositol 3-kinase (PI3K), in response to insulin or several growth factors. Phosphorylation at three conserved residues results in the export of FOXO proteins from the nucleus to the cytoplasm, thereby decreasing expression of FOXO target genes. In contrast, the stress-activated c-Jun N-terminal kinase (JNK) and the energy sensing AMP-activated protein kinase (AMPK), upon oxidative and nutrient stress stimuli phosphorylate and activate FoxOs. Aside from PKB, JNK and AMPK, FOXOs are regulated by multiple players through several post-translational modifications, including phosphorylation, but also acetylation, methylation and ubiquitylation.
